Protoporphyrin-IX biosynthesis in Evansella cellulosilytica DSM 2522

Class: Porphyrin-containing compound metabolism. Proteins placed by automatic annotation (unreviewed entries).

Sub-pathway: 5-aminolevulinate from L-glutamyl-tRNA(Glu)
Step 1 of 2: glutamyl-tRNA reductase (EC 1.2.1.70). Genes: hemA (Bcell_3130, E6TZR7)
  (S)-4-amino-5-oxopentanoate + tRNA(Glu) + NADP(+) = L-glutamyl-tRNA(Glu) + NADPH + H(+) [RHEA:12344]
Step 2 of 2: glutamate-1-semialdehyde 2,1-aminomutase (EC 5.4.3.8). Genes: hemL (Bcell_3125, E6TZR2), hemL (Bcell_0986, E6U215)
  (S)-4-amino-5-oxopentanoate = 5-aminolevulinate [RHEA:14265]

Sub-pathway: coproporphyrinogen-III from 5-aminolevulinate
Step 1 of 4: porphobilinogen synthase (EC 4.2.1.24). Genes: Bcell_3126 (E6TZR3)
  2 5-aminolevulinate = porphobilinogen + 2 H2O + H(+) [RHEA:24064]
Step 2 of 4: hydroxymethylbilane synthase (EC 2.5.1.61). Genes: hemC (Bcell_3128, E6TZR5)
  4 porphobilinogen + H2O = hydroxymethylbilane + 4 NH4(+) [RHEA:13185]
Step 3 of 4: uroporphyrinogen-III synthase (EC 4.2.1.75). Genes: Bcell_3127 (E6TZR4)
  hydroxymethylbilane = uroporphyrinogen III + H2O [RHEA:18965]
Step 4 of 4: uroporphyrinogen decarboxylase (EC 4.1.1.37). Genes: hemE (Bcell_1479, E6TV58)
  uroporphyrinogen III + 4 H(+) = coproporphyrinogen III + 4 CO2 [RHEA:19865]
